Organism: Beta vulgaris subsp. vulgaris
Source: MapMan bin assignment (MapMan store resource 534)

Core components (5):
bv5_111990_ndko, bv3_048280_whng, bv4_079310_oref, bv_028030_hsuo, bv7_164380_ipye

Components (16):
bv8_197190_zasa, bv4_096560_kjcr, bv2_041080_yeyn, bv3_068270_hter, bv5_099320_joxn, bv6_148920_fdmh, bv9_213900_wjwp, bv_028910_mrys, bv8_182300_asky, bv4_090780_kdit, bv7_157980_ceot, bv6_153330_nhhe, bv4_085950_eyss, bv2_025720_zxhf, bv5_119350_hnxo, bv7_172000_whso

Recruitment to (1):
bv2_035540_ssmj

MapMan bin: RNA processing > pre-RNA splicing > spliceosome-associated non-snRNP MOS4-associated complex (MAC)
Identifier: 16.1.3
Parent bin: RNA processing > pre-RNA splicing
Child terms with annotated genes: RNA processing > pre-RNA splicing > spliceosome-associated non-snRNP MOS4-associated complex (MAC) > core components (5); RNA processing > pre-RNA splicing > spliceosome-associated non-snRNP MOS4-associated complex (MAC) > associated components (16); RNA processing > pre-RNA splicing > spliceosome-associated non-snRNP MOS4-associated complex (MAC) > recruitment to spliceosome (1)
